Histidine biosynthesis in Bordetella petrii DSM 12804

Genome GCF_000067205.1 (Betaproteobacteria); 9 of 11 orthologous groups present.

- HisG, ATP phosphoribosyltransferase (COG0040; EC 2.4.2.17): BPET_RS00695 (WP_012247167.1, 226 aa)
- HisI2, Phosphoribosyl-ATP pyrophosphohydrolase (COG0140; EC 3.6.1.31): BPET_RS00655 (WP_012247159.1, 116 aa)
- HisI1, Phosphoribosyl-AMP cyclohydrolase (COG0139; EC 3.5.4.19): BPET_RS00660 (WP_012247160.1, 134 aa)
- HisA, Phosphoribosylformimino-5-aminoimidazole carboxamide ribonucleotide (ProFAR) isomerase (COG0106; EC 5.3.1.16): BPET_RS00670 (WP_012247162.1, 246 aa)
- HisF, Imidazole glycerol-phosphate, synthase subunit (COG0107; EC 4.3.2.10): BPET_RS00665 (WP_012247161.1, 275 aa)
- HisH, Imidazole glycerol-phosphate synthase, glutamine amidotransferase subunit (COG0118; EC 4.3.2.10): BPET_RS00675 (WP_012247163.1, 217 aa)
- HisB2, Imidazole glycerol-phosphate dehydratase (COG0131; EC 4.2.1.19): BPET_RS00680 (WP_012247164.1, 195 aa)
- HisB1/GmhB, Histidinol phosphatase, HAD superfamily (COG0241; EC 3.1.3.15): BPET_RS03925 (WP_012247793.1, 178 aa), BPET_RS12060 (WP_012249295.1, 195 aa)
- HisD, Histidinol dehydrogenase (COG0141; EC 1.1.1.23): BPET_RS00690 (WP_012247166.1, 435 aa)
Not found in this genome: PrsA (COG0462), HIS2 (COG1387)
